# Solute transport > carrier-mediated transport > MPC pyruvate carrier complex > component MPC1

Organism: Actinidia chinensis
Source: MapMan bin assignment (PLAZA 5.0)

Genes assigned to this bin (2):
- Actinidia16183
- Actinidia25596

Identifier: 24.2.22.1
Parent bin: Solute transport > carrier-mediated transport > MPC pyruvate carrier complex
